Bostr.9638s0030 targets
Boechera stricta, PlantRegMap

Method: promoter scan with the factor's binding motif, no further support

Genes with the motif in their promoter (252):
Bostr.0124s0025, Bostr.0556s0007, Bostr.0556s0342, Bostr.0556s0357, Bostr.0556s0424, Bostr.0556s0562, Bostr.0556s0644, Bostr.0568s0005, Bostr.0568s0009, Bostr.0568s0025, Bostr.0568s0095, Bostr.0568s0114, Bostr.0568s0424, Bostr.0568s0488, Bostr.0597s0149, Bostr.0597s0194, Bostr.0697s0007, Bostr.10040s0073, Bostr.10040s0091, Bostr.10040s0298, Bostr.10064s0022, Bostr.10064s0041, Bostr.10064s0052, Bostr.10064s0073, Bostr.10199s0014,
Bostr.10199s0019, Bostr.10273s0199, Bostr.10273s0200, Bostr.10273s0209, Bostr.10273s0262, Bostr.10273s0467, Bostr.1040s0032, Bostr.10689s0094, Bostr.11568s0006, Bostr.11568s0021, Bostr.11793s0010, Bostr.12302s0063, Bostr.12659s0059, Bostr.12659s0144, Bostr.12659s0273, Bostr.12659s0277, Bostr.12659s0296, Bostr.13083s0055, Bostr.13129s0100, Bostr.13129s0132, Bostr.13129s0223, Bostr.13129s0439, Bostr.13129s0447, Bostr.13129s0448, Bostr.13158s0187,
Bostr.13208s0039, Bostr.13208s0044, Bostr.13671s0069, Bostr.13671s0100, Bostr.13671s0136, Bostr.13671s0155, Bostr.13671s0159, Bostr.13671s0341, Bostr.14547s0005, Bostr.14547s0006, Bostr.15374s0001, Bostr.15697s0023, Bostr.15697s0093, Bostr.15697s0169, Bostr.15697s0285, Bostr.15774s0104, Bostr.16620s0001, Bostr.1774s0036, Bostr.18351s0088, Bostr.18351s0297, Bostr.18351s0402, Bostr.18473s0101, Bostr.18473s0389, Bostr.19424s0004, Bostr.19424s0011,
Bostr.19424s0132, Bostr.19424s0241, Bostr.19424s0252, Bostr.19424s0403, Bostr.19424s0470, Bostr.19424s0630, Bostr.19424s0669, Bostr.19424s0742, Bostr.19424s1116, Bostr.19427s0048, Bostr.20055s0063, Bostr.20129s0094, Bostr.20129s0280, Bostr.20129s0366, Bostr.2021s0034, Bostr.2021s0094, Bostr.20505s0017, Bostr.20505s0152, Bostr.20505s0187, Bostr.20903s0066, Bostr.20903s0147, Bostr.20903s0161, Bostr.20903s0176, Bostr.2128s0111, Bostr.2128s0122,
Bostr.2128s0145, Bostr.22157s0037, Bostr.22157s0053, Bostr.22157s0096, Bostr.22157s0139, Bostr.22252s0116, Bostr.22252s0200, Bostr.23794s0204, Bostr.23794s0233, Bostr.23794s0273, Bostr.23794s0556, Bostr.23794s0696, Bostr.23794s0807, Bostr.23838s0001, Bostr.2392s0013, Bostr.2392s0023, Bostr.24399s0026, Bostr.24399s0073, Bostr.24513s0084, Bostr.25219s0017, Bostr.25219s0296, Bostr.25219s0349, Bostr.25219s0373, Bostr.25375s0026, Bostr.25463s0199,
Bostr.25463s0301, Bostr.25463s0302, Bostr.25463s0347, Bostr.25494s0023, Bostr.25508s0001, Bostr.25517s0001, Bostr.25542s0030, Bostr.25542s0111, Bostr.25542s0112, Bostr.25542s0130, Bostr.25542s0142, Bostr.2570s0056, Bostr.2570s0325, Bostr.2570s0347, Bostr.25993s0019, Bostr.25993s0054, Bostr.25993s0373, Bostr.25993s0451, Bostr.26326s0118, Bostr.26527s0137, Bostr.26527s0160, Bostr.26527s0260, Bostr.26527s0312, Bostr.26527s0397, Bostr.26527s0430,
Bostr.26675s0150, Bostr.26675s0207, Bostr.26833s0037, Bostr.26833s0261, Bostr.26833s0795, Bostr.26833s0898, Bostr.26959s0173, Bostr.26959s0177, Bostr.26959s0197, Bostr.26959s0240, Bostr.26959s0320, Bostr.26959s0442, Bostr.27895s0101, Bostr.27895s0147, Bostr.28243s0054, Bostr.28625s0073, Bostr.28625s0098, Bostr.28625s0210, Bostr.28625s0255, Bostr.28625s0256, Bostr.28794s0008, Bostr.29027s0001, Bostr.2902s0085, Bostr.2902s0118, Bostr.2902s0140,
Bostr.2902s0141, Bostr.2902s0236, Bostr.29044s0098, Bostr.29044s0109, Bostr.29246s0011, Bostr.29514s0001, Bostr.29827s0027, Bostr.29827s0028, Bostr.29827s0164, Bostr.2983s0058, Bostr.2983s0069, Bostr.30057s0051, Bostr.30275s0110, Bostr.30275s0202, Bostr.30275s0468, Bostr.3053s0011, Bostr.3053s0012, Bostr.3053s0014, Bostr.3148s0128, Bostr.3148s0251, Bostr.3279s0026, Bostr.3288s0014, Bostr.3288s0082, Bostr.3288s0183, Bostr.3288s0188,
Bostr.3359s0097, Bostr.3640s0065, Bostr.3877s0060, Bostr.5022s0080, Bostr.5224s0017, Bostr.5763s0026, Bostr.6251s0016, Bostr.6251s0043, Bostr.6251s0164, Bostr.6758s0053, Bostr.6864s0034, Bostr.6864s0244, Bostr.7128s0102, Bostr.7128s0110, Bostr.7128s0247, Bostr.7128s0385, Bostr.7128s0564, Bostr.7128s0577, Bostr.7128s0680, Bostr.7128s0690, Bostr.7128s0693, Bostr.7200s0103, Bostr.7200s0139, Bostr.7305s0035, Bostr.7305s0036,
Bostr.7365s0054, Bostr.7867s0155, Bostr.7867s0304, Bostr.7867s0329, Bostr.7867s0330, Bostr.7867s0460, Bostr.7867s0557, Bostr.7867s0558, Bostr.7867s0576, Bostr.7867s0584, Bostr.7867s0609, Bostr.7867s0704, Bostr.7867s0707, Bostr.7867s0817, Bostr.7867s1027, Bostr.7867s1094, Bostr.7867s1115, Bostr.7867s1207, Bostr.7867s1560, Bostr.7867s1600, Bostr.7903s0004, Bostr.8169s0009, Bostr.8169s0014, Bostr.8819s0002, Bostr.9638s0010,
Bostr.9638s0046, Bostr.9686s0003
